Organism: Rhizopogon vinicolor AM-OR11-026. Proteins placed by automatic annotation (unreviewed entries).

Sub-pathway: N-acetyl-alpha-D-glucosamine 1-phosphate from alpha-D-glucosamine 6-phosphate (route I)
Step 1 of 2: glucosamine-phosphate N-acetyltransferase (EC 2.3.1.4). Genes: K503DRAFT_721477 (A0A1B7MV16), K503DRAFT_767187 (A0A1B7NAR6)
  D-glucosamine 6-phosphate + acetyl-CoA = N-acetyl-D-glucosamine 6-phosphate + CoA + H(+) [RHEA:10292]
Step 2 of 2: phosphoacetylglucosamine mutase (EC 5.4.2.3). Genes: K503DRAFT_765220 (A0A1B7NH65)
  N-acetyl-alpha-D-glucosamine 1-phosphate = N-acetyl-D-glucosamine 6-phosphate [RHEA:23804]

Sub-pathway: alpha-D-glucosamine 6-phosphate from D-fructose 6-phosphate
Step 1 of 1: glutamine--fructose-6-phosphate transaminase (isomerizing) (EC 2.6.1.16). Genes: K503DRAFT_767507 (A0A1B7N9V3)
  D-fructose 6-phosphate + L-glutamine = D-glucosamine 6-phosphate + L-glutamate [RHEA:13237]

Not placed at a step:
Other members. Genes: K503DRAFT_861788 (A0A1B7NGG2)

Pathway: UDP-N-acetyl-alpha-D-glucosamine biosynthesis (nucleotide-sugar biosynthesis) in Rhizopogon vinicolor AM-OR11-026.
